Pyridoxal 5'-phosphate salvage in Vineibacter terrae

Class: Cofactor metabolism. Proteins placed by automatic annotation (unreviewed entries).

Sub-pathway: pyridoxal 5'-phosphate from pyridoxine 5'-phosphate
Step 1 of 1: pyridoxal 5'-phosphate synthase (EC 1.4.3.5). Genes: pdxH (FHP25_31595, A0A5C8PC33)
  pyridoxine 5'-phosphate + O2 = pyridoxal 5'-phosphate + H2O2 [RHEA:15149]
  pyridoxamine 5'-phosphate + O2 + H2O = pyridoxal 5'-phosphate + H2O2 + NH4(+) [RHEA:15817]
